One subsystem of EMBL GEMs Janthinobacterium agaricidamnosum NBRC 102515 DSM 9628, a genome-scale metabolic model of Janthinobacterium agaricidamnosum NBRC 102515 DSM 9628: 25 reactions and 23 genes.
The model file names no subsystems; reactions are grouped by the subsystem or pathway that their identifiers have in BiGG, VMH, KEGG or MetaCyc, so a group may be only a fragment of its pathway.

1. Adenylosuccinate synthase, EC 6.3.4.4
   L-Aspartate + GTP + IMP => N6-(1,2-Dicarboxyethyl)-AMP + GDP + 2 H+ + Phosphate  (cytosol)
   Genes: WP_038494016.1

2. Adenylsuccinate lyase, EC 4.3.2.2
   N6-(1,2-Dicarboxyethyl)-AMP <=> AMP + Fumarate  (cytosol)
   Genes: WP_038488050.1

3. Adenylosuccinate lyase, EC 4.3.2.2
   (S)-2-[5-Amino-1-(5-phospho-D-ribosyl)imidazole-4-carboxamido]succinate <=> 5-Amino-1-(5-Phospho-D-ribosyl)imidazole-4-carboxamide + Fumarate  (cytosol)
   Genes: WP_038488050.1

4. Phosphoribosylaminoimidazolecarboxamide formyltransferase, EC 2.1.2.3
   10-Formyltetrahydrofolate + 5-Amino-1-(5-Phospho-D-ribosyl)imidazole-4-carboxamide <=> 5-Formamido-1-(5-phospho-D-ribosyl)imidazole-4-carboxamide + 5,6,7,8-Tetrahydrofolate  (cytosol)
   Genes: WP_038496289.1

5. IMP cyclohydrolase, EC 3.5.4.10
   H2O + IMP <=> 5-Formamido-1-(5-phospho-D-ribosyl)imidazole-4-carboxamide  (cytosol)
   Genes: WP_038496289.1

6. Phosphoribosylglycinamide formyltransferase, EC 2.1.2.2
   10-Formyltetrahydrofolate + N1-(5-Phospho-D-ribosyl)glycinamide <=> N2-Formyl-N1-(5-phospho-D-ribosyl)glycinamide + H+ + 5,6,7,8-Tetrahydrofolate  (cytosol)
   Genes: WP_038489553.1

7. Phosphoribosylformylglycinamidine synthase, EC 6.3.5.3
   ATP + N2-Formyl-N1-(5-phospho-D-ribosyl)glycinamide + L-Glutamine + H2O => ADP + 2-(Formamido)-N1-(5-phospho-D-ribosyl)acetamidine + L-Glutamate + H+ + Phosphate  (cytosol)
   Genes: WP_038492125.1

8. Phosphoribosylaminoimidazole synthase, EC 6.3.3.1
   ATP + 2-(Formamido)-N1-(5-phospho-D-ribosyl)acetamidine => ADP + 5-amino-1-(5-phospho-D-ribosyl)imidazole + 2 H+ + Phosphate  (cytosol)
   Genes: WP_038488394.1

9. Phosphoribosylaminoimidazole carboxylase, EC 6.3.4.18
   5-amino-1-(5-phospho-D-ribosyl)imidazole + ATP + Bicarbonate => 5-phosphoribosyl-5-carboxyaminoimidazole + ADP + H+ + Phosphate  (cytosol)
   Genes: WP_038488468.1

10. Phosphoribosylaminoimidazole carboxylase (mutase rxn), EC 5.4.99.18
   5-amino-1-(5-phospho-D-ribosyl)imidazole-4-carboxylate <=> 5-phosphoribosyl-5-carboxyaminoimidazole  (cytosol)
   Genes: WP_038488465.1

11. Aspartate carbamoyltransferase, EC 2.1.3.2
   L-Aspartate + Carbamoyl phosphate => N-Carbamoyl-L-aspartate + H+ + Phosphate  (cytosol)
   Genes: WP_038488935.1

12. Dihydroorotase, EC 3.5.2.3
   (S)-Dihydroorotate + H2O <=> N-Carbamoyl-L-aspartate + H+  (cytosol)
   Genes: WP_038487934.1 or WP_038488937.1

13. CTP synthase (glutamine), EC 6.3.4.2
   ATP + L-Glutamine + H2O + UTP => ADP + CTP + L-Glutamate + 2 H+ + Phosphate  (cytosol)
   Genes: WP_038490017.1

14. Dihydoorotic acid dehydrogenase (quinone8)
   (S)-Dihydroorotate + Ubiquinone-8 => Orotate + Ubiquinol-8  (cytosol)
   Genes: WP_038489628.1

15. Orotate phosphoribosyltransferase, EC 2.4.2.10
   Orotidine 5'-phosphate + Diphosphate <=> Orotate + 5-Phospho-alpha-D-ribose 1-diphosphate  (cytosol)
   Genes: WP_038496464.1

16. Glutamine phosphoribosyldiphosphate amidotransferase, EC 2.4.2.14
   L-Glutamine + H2O + 5-Phospho-alpha-D-ribose 1-diphosphate => L-Glutamate + Diphosphate + 5-Phospho-beta-D-ribosylamine  (cytosol)
   Genes: WP_038494318.1

17. Phosphoribosylglycinamide synthase, EC 6.3.4.13
   ATP + Glycine + 5-Phospho-beta-D-ribosylamine <=> ADP + N1-(5-Phospho-D-ribosyl)glycinamide + H+ + Phosphate  (cytosol)
   Genes: WP_038489262.1

18. GAR transformylase-T, EC 2.1.2.-
   ATP + Formate + N1-(5-Phospho-D-ribosyl)glycinamide => ADP + N2-Formyl-N1-(5-phospho-D-ribosyl)glycinamide + H+ + Phosphate  (cytosol)
   Genes: WP_038499626.1

19. Dihydroorotic acid (menaquinone-8)
   (S)-Dihydroorotate + Menaquinone 8 => Menaquinol 8 + Orotate  (cytosol)
   Genes: WP_038489628.1

20. Dihydoorotic acid dehydrogenase  irreversible, EC 1.3.99.11
   (S)-Dihydroorotate + O2 => Hydrogen peroxide + Orotate  (cytosol)
   Genes: WP_038489628.1

21. IMP dehydrogenase, EC 1.1.1.205
   H2O + IMP + Nicotinamide adenine dinucleotide => H+ + Nicotinamide adenine dinucleotide - reduced + Xanthosine 5'-phosphate  (cytosol)
   Genes: WP_038491839.1 or WP_038492863.1

22. GMP synthase, EC 6.3.5.2
   ATP + Ammonium + Xanthosine 5'-phosphate => AMP + GMP + 2 H+ + Diphosphate  (cytosol)
   Genes: WP_038492410.1

23. GMP synthase, EC 6.3.5.2
   ATP + L-Glutamine + H2O + Xanthosine 5'-phosphate => AMP + L-Glutamate + GMP + 2 H+ + Diphosphate  (cytosol)
   Genes: WP_038492410.1 or WP_038492861.1

24. Orotidine-5'-phosphate decarboxylase, EC 4.1.1.23
   H+ + Orotidine 5'-phosphate => CO2 + UMP  (cytosol)
   Genes: WP_038495624.1

25. Phosphoribosylaminoimidazolesuccinocarboxamide synthase, EC 6.3.2.6
   5-amino-1-(5-phospho-D-ribosyl)imidazole-4-carboxylate + L-Aspartate + ATP => (S)-2-[5-Amino-1-(5-phospho-D-ribosyl)imidazole-4-carboxamido]succinate + ADP + H+ + Phosphate  (cytosol)
   Genes: WP_038488462.1

Subsystem: Purine and Pyrimidine Biosynthesis